Phosphatidylethanolamine biosynthesis in Bacillus timonensis

Class: Phospholipid metabolism. Proteins placed by automatic annotation (unreviewed entries).

Sub-pathway: phosphatidylethanolamine from CDP-diacylglycerol
Step 2 of 2: phosphatidylserine decarboxylase (EC 4.1.1.65). Genes: psd (E1I69_00600, A0A4V3V8M8)
  a 1,2-diacyl-sn-glycero-3-phospho-L-serine + H(+) = a 1,2-diacyl-sn-glycero-3-phosphoethanolamine + CO2 [RHEA:20828]
